Pathway: ABC transporters - Frondihabitans sp. PAMC 28766
KEGG pathway frp02010
Organism: Frondihabitans sp. PAMC 28766 (Prokaryotes > Bacteria > Actinomycetota > Frondihabitans)
The steps and any description are KEGG's general ones. This genome's genes are matched to them by orthology.
Class: Environmental Information Processing > Membrane transport

Interactions and regulation (reference wiring, genes placed by orthology)
- Key: -> activation, -| inhibition, => induced expression, =| repressed expression, --- binding, -+- dissociation, ..> indirect effect, -/- lost interaction, ... state change.
- Orthophosphate is linked to the complex of AX769_06735 [pstB] + AX769_06740 [pstA] + AX769_06745 [pstC] + AX769_06750 [pstS] (relation type not given)
- Spermidine/Putrescine is linked to the complex of AX769_15960 [potA] + AX769_15950 [potB] + AX769_15945 [potC] + AX769_15955 [potD] (relation type not given)
- Fe3+ is linked to the complex of AX769_03570 [afuC] + AX769_03575 [afuB] + AX769_03580 [afuA] (relation type not given)
- Molybdate is linked to AX769_18470 [modA] (relation type not given)
- Lipoprotein is linked to AX769_16695 [lolD] (relation type not given)
- Maltose/Maltodextrin is linked to AX769_06885 [msmX] (relation type not given)
- Betaine/Choline/L-Proline is linked to the complex of AX769_14330 [opuA] + AX769_14320 [opuBD]/AX769_14325 [opuBD] + AX769_14315 [opuC] (relation type not given)
- Galactose oligosaccharide/Cyclomaltodextrin/Maltodextrin is linked to AX769_06885 [msmX] (relation type not given)
- L-Valine/L-Leucine/L-Isoleucine is linked to the complex of AX769_07245 [livF]/AX769_07250 [livF] + AX769_07240 [livG] + AX769_07230 [livM]/AX769_07235 [livM] + AX769_07225 [livH] + AX769_07220 [livK] (relation type not given)
- Melibiose/Raffinose/Isomaltotriose is linked to the complex of AX769_06885 [msmX] + AX769_17295 [msmG]/AX769_17435 [msmG] + AX769_17300 [msmF] + AX769_17305 [msmE]/AX769_17425 [msmE]/AX769_21070 [msmE] (relation type not given)
- Mannitol/D-Sorbitol is linked to AX769_06885 [msmX] (relation type not given)
- Sucrose/Maltose/alpha,alpha-Trehalose is linked to AX769_06885 [msmX] (relation type not given)
- alpha,alpha-Trehalose/Maltose is linked to the complex of AX769_17830 [thuG] + AX769_17835 [thuF] + AX769_17840 [thuE] (relation type not given)
- Cellobiose is linked to AX769_06885 [msmX] (relation type not given)
- alpha-1,5-L-Arabinobiose/alpha-1,5-L-Arabinotriose/alpha-1,5-L-Arabinotetraose is linked to AX769_06885 [msmX] (relation type not given)
- Chitobiose is linked to the complex of AX769_06515 [dasC] + AX769_06510 [dasB] + AX769_06505 [dasA] + AX769_06885 [msmX] (relation type not given)
- Coelichelin/Fe-enterobactin is linked to the complex of AX769_14830 [fepD] + fecE + AX769_14835 [fepG] (relation type not given)
- D-Glucose/D-Mannose is linked to AX769_06885 [msmX] (relation type not given)
- Adenosine/Inosine/Uridine is linked to the complex of AX769_18320 [bmpA] + AX769_18305 [nupC] + AX769_18315 [nupA] (relation type not given)
- AI-2/D-Ribose/D-Xylose is linked to the complex of AX769_00950 [rbsA]/AX769_07340 [rbsA] + AX769_07345 [rbsC]/AX769_00935 [rbsC] + AX769_07335 [rbsB]/AX769_07375 [rbsB]/AX769_00955 [rbsB] (relation type not given)
- Biotin is linked to AX769_00760 [bioY]/AX769_12680 [bioY] (relation type not given)
- D-Rhamnose is linked to the complex of AX769_00055 [rhaT] + AX769_00045 [rhaQ] + AX769_00050 [rhaP] + AX769_00040 [rhaS] (relation type not given)
- Biotin is linked to the complex of AX769_09695 [ecfT] + AX769_00760 [bioY]/AX769_12680 [bioY] (relation type not given)

Genes
- AX769_18470: hypothetical protein [K02020]
- AX769_03580: hypothetical protein [K02012]
- AX769_03575: hypothetical protein [K02011]
- AX769_03570: hypothetical protein [K02010; EC 7.2.2.7]
- AX769_15955: ABC transporter substrate-binding protein [K11069]
- AX769_15945: hypothetical protein [K11070]
- AX769_15950: hypothetical protein [K11071]
- AX769_15960: hypothetical protein [K11072; EC 7.6.2.11]
- AX769_14315: glycine/betaine ABC transporter [K05845]
- AX769_14320: ABC transporter permease [K05846]
- AX769_14325: ABC transporter permease [K05846]
- AX769_14330: ABC transporter ATP-binding protein [K05847; EC 7.6.2.9]
- AX769_06885: sugar ABC transporter ATP-binding protein [K10112; EC 7.5.2.-]
- AX769_17305: hypothetical protein [K10117]
- AX769_17425: hypothetical protein [K10117]
- AX769_21070: hypothetical protein [K10117]
- AX769_17300: ABC transporter permease [K10118]
- AX769_17295: sugar ABC transporter permease [K10119]
- AX769_17435: ABC transporter [K10119]
- AX769_17840: hypothetical protein [K10236]
- AX769_17835: sugar ABC transporter permease [K10237]
- AX769_17830: sugar ABC transporter permease [K10238]
- AX769_06505: ABC transporter substrate-binding protein [K17329]
- AX769_06510: ABC transporter permease [K17330]
- AX769_06515: sugar ABC transporter permease [K17331]
- AX769_08495: sugar ABC transporter permease [K23546]
- AX769_08490: heme ABC transporter ATP-binding protein [K23547]
- AX769_06820: sugar ABC transporter substrate-binding protein [K10546]
- AX769_06825: sugar ABC transporter permease [K10547]
- AX769_06830: ABC transporter ATP-binding protein [K10548; EC 7.5.2.-]
- AX769_18320: hypothetical protein [K07335]
- AX769_18305: ABC transporter permease [K23536]
- AX769_18315: heme ABC transporter ATP-binding protein [K23537]
- AX769_07335: hypothetical protein [K10439]
- AX769_07375: hypothetical protein [K10439]
- AX769_00955: hypothetical protein [K10439]
- AX769_07345: hypothetical protein [K10440]
- AX769_00935: hypothetical protein [K10440]
- AX769_00950: hypothetical protein [K10441; EC 7.5.2.7]
- AX769_07340: hypothetical protein [K10441; EC 7.5.2.7]
- AX769_00040: sugar ABC transporter substrate-binding protein [K10559]
- AX769_00050: ATPase [K10560]
- AX769_00045: ATPase [K10561]
- AX769_00055: D-ribose transporter ATP-binding protein [K10562; EC 7.5.2.-]
- AX769_06750: phosphate ABC transporter substrate-binding protein [K02040]
- AX769_06745: phosphate ABC transporter permease [K02037]
- AX769_06740: phosphate ABC transporter permease [K02038]
- AX769_06735: phosphate ABC transporter ATP-binding protein [K02036; EC 7.3.2.1]
- AX769_07220: hypothetical protein [K01999]
- AX769_07225: hypothetical protein [K01997]
- AX769_07230: hypothetical protein [K01998]
- AX769_07235: hypothetical protein [K01998]
- AX769_07240: hypothetical protein [K01995]
- AX769_07245: hypothetical protein [K01996]
- AX769_07250: hypothetical protein [K01996]
- AX769_14830: iron ABC transporter permease [K23186]
- AX769_14835: ferrichrome ABC transporter permease [K23187]
- fecE (AX769_14840): iron-dicitrate transporter ATP-binding subunit [K23188; EC 7.2.2.17, 7.2.2.-]
- AX769_00760: hypothetical protein [K03523]
- AX769_12680: BioY protein [K03523]
- AX769_09695: ABC transporter [K16785]
- AX769_16695: hypothetical protein [K09810; EC 7.6.2.-]
- AX769_15215: cell division protein FtsX [K09811]
- AX769_14295: hypothetical protein [K16012]
- AX769_14300: hypothetical protein [K16013]
